Ribosome biogenesis in eukaryotes - Equus caballus (horse)
KEGG pathway ecb03008
Organism: Equus caballus (horse) (Eukaryotes > Animals > Mammals > Perissodactyla)
Projected from a reference pathway through KEGG orthologs, so not all of it need apply to this organism.
Class: Genetic Information Processing > Translation

Ribosomes are the cellular factories responsible for making proteins. In eukaryotes, ribosome biogenesis involves the production and correct assembly of four rRNAs and about 80 ribosomal proteins. It requires hundreds of factors not present in the mature particle. In the absence of these proteins, ribosome biogenesis is stalled and cell growth is terminated even under optimal growth conditions. The primary pre-rRNA transcript is assembled into the 90S pre-ribosome, which contains both 40S and 60S assembly factors. Within this complex, the pre-rRNA is cleaved. pre-60S ribosomes are subjected to several sequential processing steps in the nucleoplasm involving numerous assembly intermediates before it is exported to the cytoplasm and matured into the 60S ribosomal subunit. The pre-40S ribosome is matured to the small ribosomal subunit in the cytoplasm by cleavage.

## Genes
- POP1 (100055680): ribonucleases P/MRP protein subunit POP1 [K01164; EC 3.1.26.5]
- RN18S (100861557): 18S ribosomal RNA [K01979]
- 111769662: 5S ribosomal RNA [K01981]
- 111771923: 28S ribosomal RNA [K01982]
- 111771933: 28S ribosomal RNA [K01982]
- 111771932: 5.8S ribosomal RNA [K01986]
- CSNK2A2 (100063080): casein kinase II subunit alpha' isoform X1 [K03097; EC 2.7.11.1]
- CSNK2A1 (100067965): casein kinase II subunit alpha [K03097; EC 2.7.11.1]
- CSNK2B (100058658): casein kinase II subunit beta isoform X2 [K03115]
- EIF6 (100054650): eukaryotic translation initiation factor 6 isoform X1 [K03264]
- POP5 (100050189): ribonuclease P/MRP protein subunit POP5 [K03537; EC 3.1.26.5]
- POP4 (100053731): ribonuclease P protein subunit p29 isoform X2 [K03538; EC 3.1.26.5]
- RPP30 (100062076): ribonuclease P protein subunit p30 isoform X1 [K03539; EC 3.1.26.5]
- DROSHA (100054238): ribonuclease 3 isoform X1 [K03685; EC 3.1.26.3]
- GTPBP4 (100071237): nucleolar GTP-binding protein 1 isoform X1 [K06943]
- RIOK1 (100050980): serine/threonine-protein kinase RIO1 isoform X1 [K07178; EC 2.7.11.1]
- RIOK2 (100064864): serine/threonine-protein kinase RIO2 [K07179; EC 2.7.11.1]
- NMD3 (100062312): 60S ribosomal export protein NMD3 isoform X1 [K07562]
- RAN (100062767): GTP-binding nuclear protein Ran [K07936]
- RCL1 (100059280): RNA 3'-terminal phosphate cyclase-like protein isoform X1 [K11108]
- GAR1 (100064344): H/ACA ribonucleoprotein complex subunit 1 [K11128]
- NHP2 (100058092): H/ACA ribonucleoprotein complex subunit 2 [K11129]
- NOP10 (100630310): H/ACA ribonucleoprotein complex subunit 3 [K11130]
- DKC1 (100062345): H/ACA ribonucleoprotein complex subunit 4 [K11131; EC 5.4.99.-]
- NOB1 (100054099): RNA-binding protein NOB1 [K11883]
- XRN1 (100051335): 5'-3' exoribonuclease 1 isoform X1 [K12618; EC 3.1.13.-]
- XRN2 (100050094): 5'-3' exoribonuclease 2 [K12619; EC 3.1.13.-]
- SNU13 (100070695): NHP2-like protein 1 isoform X1 [K12845]
- REXO2 (100062339): oligoribonuclease, mitochondrial [K13288; EC 3.1.-.-]
- NXF1 (100049009): nuclear RNA export factor 1 isoform 2 [K14284]
- 100060140: nuclear RNA export factor 3 isoform X2 [K14284]
- 100060201: nuclear RNA export factor 2 [K14284]
- 100060240: nuclear RNA export factor 3 [K14284]
- 100060857: LOW QUALITY PROTEIN: nuclear RNA export factor 2 [K14284]
- 100067224: nuclear RNA export factor 3-like [K14284]
- 111771475: nuclear RNA export factor 3-like [K14284]
- NXT2 (100059798): NTF2-related export protein 2 isoform X1 [K14285]
- NXT1 (102149448): NTF2-related export protein 1 [K14285]
- XPO1 (100051994): exportin-1 isoform X1 [K14290]
- 111767662: small nucleolar RNA U3 [K14483]
- 111768241: small nucleolar RNA U3 [K14483]
- 111768242: small nucleolar RNA U3 [K14483]
- 111771156: small nucleolar RNA U3 [K14483]
- 111771721: small nucleolar RNA U3 [K14483]
- 111772312: small nucleolar RNA U3 [K14483]
- 111774503: small nucleolar RNA U3 [K14483]
- 111775812: small nucleolar RNA U3 [K14483]
- 111775813: small nucleolar RNA U3 [K14483]
- 111775814: small nucleolar RNA U3 [K14483]
- 111775815: small nucleolar RNA U3 [K14483]
- NAT10 (100059185): RNA cytidine acetyltransferase isoform X1 [K14521; EC 2.3.1.-]
- RPP38 (100056256): ribonuclease P protein subunit p38 [K14523; EC 3.1.26.5]
- RPP25 (100051321): ribonuclease P protein subunit p25 [K14525; EC 3.1.26.5]
- RPP25L (100068566): ribonuclease P protein subunit p25-like protein [K14525; EC 3.1.26.5]
- POP7 (100067533): ribonuclease P protein subunit p20 [K14527; EC 3.1.26.5]
- RPP40 (100050593): ribonuclease P protein subunit p40 isoform X1 [K14530; EC 3.1.26.5]
- EFL1 (100052899): elongation factor-like GTPase 1 isoform X1 [K14536; EC 3.6.5.-]
- GNL2 (100054791): nucleolar GTP-binding protein 2 isoform X1 [K14537]
- GNL3 (100060056): guanine nucleotide-binding protein-like 3 isoform X1 [K14538]
- GNL3L (100060512): guanine nucleotide-binding protein-like 3-like protein isoform X1 [K14538]
- LSG1 (100069172): large subunit GTPase 1 homolog [K14539; EC 3.6.1.-]
- NOL6 (100053901): nucleolar protein 6 [K14544]
- RRP7 (100071022): ribosomal RNA-processing protein 7 homolog A isoform X2 [K14545]
- WDR43 (100071019): WD repeat-containing protein 43 [K14546]
- UTP4 (100066965): U3 small nucleolar RNA-associated protein 4 homolog [K14548]
- UTP15 (100065643): U3 small nucleolar RNA-associated protein 15 homolog [K14549]
- HEATR1 (100050411): HEAT repeat-containing protein 1 [K14550]
- WDR75 (100069122): WD repeat-containing protein 75 [K14552]
- UTP18 (100070268): U3 small nucleolar RNA-associated protein 18 homolog isoform X1 [K14553]
- WDR36 (100073193): WD repeat-containing protein 36 [K14554]
- TBL3 (100065596): transducin beta-like protein 3 [K14555]
- WDR3 (100059816): WD repeat-containing protein 3 [K14556]
- UTP6 (100058568): U3 small nucleolar RNA-associated protein 6 homolog [K14557]
- PWP2 (102149423): periodic tryptophan protein 2 homolog [K14558]
- MPHOSPH10 (100050492): U3 small nucleolar ribonucleoprotein protein MPP10 [K14559]
- IMP3 (102149534): U3 small nucleolar ribonucleoprotein protein IMP3 [K14560]
- IMP4 (100067830): U3 small nucleolar ribonucleoprotein protein IMP4 [K14561]
- TCOF1 (100060348): treacle protein isoform X3 [K14562]
- FBL (100064571): rRNA 2'-O-methyltransferase fibrillarin isoform X1 [K14563; EC 2.1.1.-]
- FBLL1 (100147144): rRNA/tRNA 2'-O-methyltransferase fibrillarin-like protein 1 [K14563; EC 2.1.1.-]
- NOP56 (100067054): nucleolar protein 56 isoform X1 [K14564]
- NOP58 (100067129): nucleolar protein 58 isoform X1 [K14565]
- FCF1 (100057010): rRNA-processing protein FCF1 homolog [K14566]
- UTP14A (100058946): U3 small nucleolar RNA-associated protein 14 homolog A [K14567]
- EMG1 (100052984): ribosomal RNA small subunit methyltransferase NEP1 [K14568; EC 2.1.1.260]
- BMS1 (100056034): ribosome biogenesis protein BMS1 homolog [K14569]
- REXO5 (100034059): RNA exonuclease 5 [K14570; EC 3.1.-.-]
- REXO1 (100068701): RNA exonuclease 1 homolog isoform X1 [K14570; EC 3.1.-.-]
- 102150331: RNA exonuclease 1 homolog [K14570; EC 3.1.-.-]
- NVL (100055652): nuclear valosin-containing protein-like isoform X1 [K14571]
- MDN1 (100071075): midasin isoform X1 [K14572]
- RBM28 (100071725): RNA-binding protein 28 isoform X1 [K14573]
- SBDS (100060921): ribosome maturation protein SBDS [K14574]
- AFG2A (100063769): spermatogenesis-associated protein 5 isoform X1 [K14575]
- AK6 (102149609): adenylate kinase isoenzyme 6 isoform X1 [K18532; EC 2.7.4.3]
